One subsystem of EMBL GEMs Fimbriiglobus ruber SP5, a genome-scale metabolic model of Fimbriiglobus ruber SP5: 4 reactions and 4 genes.
The model file names no subsystems; reactions are grouped by the subsystem or pathway that their identifiers have in BiGG, VMH, KEGG or MetaCyc, so a group may be only a fragment of its pathway.

reaction | equation | compartment | EC | gene rule | PMID
Inorganic diphosphatase | H2O + Diphosphate -> H+ + 2 Phosphate | cytosol | 3.6.1.1 | WP_088258955.1 or WP_088259443.1 | -
Inorganic triphosphatase | H2O + Inorganic triphosphate -> H+ + Phosphate + Diphosphate | cytosol | 3.6.1.25 | WP_088259443.1 | -
Phosphoenolpyruvate carboxylase | CO2 + H2O + Phosphoenolpyruvate -> H+ + Oxaloacetate + Phosphate | cytosol | 4.1.1.31 | WP_088260055.1 | -
Phosphoenolpyruvate carboxykinase | ATP + Oxaloacetate -> ADP + CO2 + Phosphoenolpyruvate | cytosol | 4.1.1.49 | WP_088259822.1 | -

Genes: WP_088258955.1, WP_088259443.1, WP_088260055.1, WP_088259822.1

Subsystem: Anaplerotic Reactions